Pathway: beta-Alanine metabolism - Shewanella mesophila
KEGG pathway smes00410
Organism: Shewanella mesophila (Prokaryotes > Bacteria > other Gammaproteobacteria > Shewanella)
Projected from a reference pathway through KEGG orthologs, so not all of it need apply to this organism.
Only part of this genome's gene assignments is listed here.
Class: Metabolism > Metabolism of other amino acids

[Reactions]
  Propenoyl-CoA <=> 3-Hydroxypropionyl-CoA. 3-Hydroxypropionyl-CoA <=> Propenoyl-CoA + H2O (R03045, EC 4.2.1.17). Catalysed by 3-hydroxyacyl-CoA dehydrogenase / enoyl-CoA hydratase / 3-hydroxybutyryl-CoA epimerase: fadJ (K0I73_07175); 3-hydroxyacyl-CoA dehydrogenase / enoyl-CoA hydratase / 3-hydroxybutyryl-CoA epimerase / enoyl-CoA isomerase: fadB (K0I73_00085).
  3-Oxopropanoate => Acetyl-CoA. 3-Oxopropanoate + CoA + NAD+ <=> Acetyl-CoA + CO2 + NADH + H+ (R00705, EC 1.2.1.18, 1.2.1.27). Catalysed by malonate-semialdehyde dehydrogenase (acetylating) / methylmalonate-semialdehyde dehydrogenase: K0I73_07815, K0I73_14360.
  3-Oxopropanoate => Acetyl-CoA. 3-Oxopropanoate + CoA + NADP+ <=> Acetyl-CoA + CO2 + NADPH + H+ (R00706, EC 1.2.1.18). Catalysed by malonate-semialdehyde dehydrogenase (acetylating) / methylmalonate-semialdehyde dehydrogenase: K0I73_07815, K0I73_14360.
  3-Oxopropanoate <=> beta-Alanine. L-Alanine + 3-Oxopropanoate <=> Pyruvate + beta-Alanine (R00907, EC 2.6.1.18). Catalysed by beta-alanine--pyruvate transaminase: K0I73_14355.
  beta-Alanine <=> 3-Oxopropanoate. beta-Alanine + 2-Oxoglutarate <=> 3-Oxopropanoate + L-Glutamate (R00908, EC 2.6.1.19). Catalysed by 4-aminobutyrate aminotransferase / (S)-3-amino-2-methylpropionate transaminase / 5-aminovalerate transaminase: gabT (K0I73_16035).
  beta-Alanine => Pantothenate. ATP + (R)-Pantoate + beta-Alanine <=> AMP + Diphosphate + Pantothenate (R02473, EC 6.3.2.1). Catalysed by pantoate--beta-alanine ligase: panC (K0I73_15845).
